# Amino sugar and nucleotide sugar metabolism - Artibeus jamaicensis (Jamaican fruit-eating bat)
KEGG pathway ajm00520
Organism: Artibeus jamaicensis (Jamaican fruit-eating bat) (Eukaryotes > Animals > Mammals > Chiroptera)
Genes are placed on KEGG's reference pathway by orthology. The organism may not use every step.
Class: Metabolism > Carbohydrate metabolism

UDP-GlcNAc biosynthesis, eukaryotes, Fru-6P => UDP-GlcNAc (module M00892, complete in this genome):
Step 1: D-Fructose 6-phosphate => D-Glucosamine 6-phosphate. L-Glutamine + D-Fructose 6-phosphate <=> L-Glutamate + D-Glucosamine 6-phosphate (R00768, EC 2.6.1.16). Catalysed by glutamine---fructose-6-phosphate transaminase (isomerizing): GFPT1 (119035794), GFPT2 (119042622).
Step 2: D-Glucosamine 6-phosphate => N-Acetyl-D-glucosamine 6-phosphate. Acetyl-CoA + D-Glucosamine 6-phosphate <=> CoA + N-Acetyl-D-glucosamine 6-phosphate (R02058, EC 2.3.1.4). Catalysed by glucosamine-phosphate N-acetyltransferase: GNPNAT1 (119056991).
Step 3: N-Acetyl-D-glucosamine 6-phosphate <=> N-Acetyl-alpha-D-glucosamine 1-phosphate (R08193, EC 5.4.2.3). Catalysed by phosphoacetylglucosamine mutase: PGM3 (119048238).
Step 4: N-Acetyl-alpha-D-glucosamine 1-phosphate => UDP-N-acetyl-alpha-D-glucosamine. UTP + N-Acetyl-alpha-D-glucosamine 1-phosphate <=> Diphosphate + UDP-N-acetyl-alpha-D-glucosamine (R00416, EC 2.7.7.23). Catalysed by UDP-N-acetylglucosamine/UDP-N-acetylgalactosamine diphosphorylase: UAP1L1 (119036141), UAP1 (119052328).

UDP-Glc biosynthesis, Glc => UDP-Glc (module M00549, complete in this genome):
Step 1: alpha-D-Glucose => alpha-D-Glucose 6-phosphate. ATP + alpha-D-Glucose <=> ADP + alpha-D-Glucose 6-phosphate (R01786, EC 2.7.1.1, 2.7.1.2). Catalysed by hexokinase: HK1 (119038115), HKDC1 (119038131), HK2 (119038386), HK3 (119062960); glucokinase: GCK (119052877).
Step 2: alpha-D-Glucose 6-phosphate <=> D-Glucose 1-phosphate. D-Glucose 1-phosphate <=> alpha-D-Glucose 6-phosphate (R00959, EC 5.4.2.2). Catalysed by phosphoglucomutase: PGM1 (119042501); phosphoglucomutase / phosphopentomutase: PGM2 (119045610).
Step 3: D-Glucose 1-phosphate <=> UDP-glucose. UTP + D-Glucose 1-phosphate <=> Diphosphate + UDP-glucose (R00289, EC 2.7.7.9). Catalysed by UTP--glucose-1-phosphate uridylyltransferase: 119042075, UGP2 (119035071).

GDP-Man biosynthesis, Man => GDP-Man (module M01015, complete in this genome):
Step 1: D-Mannose => D-Mannose 6-phosphate. ATP + D-Mannose <=> ADP + D-Mannose 6-phosphate (R01326, EC 2.7.1.1). Catalysed by hexokinase: HK1, HKDC1, HK2, HK3.
Step 2: D-Mannose 6-phosphate <=> D-Mannose 1-phosphate (R01818, EC 5.4.2.8). Catalysed by phosphomannomutase: PMM2 (119041360), PMM1 (119060443).
Step 3: D-Mannose 1-phosphate <=> GDP-mannose. GTP + D-Mannose 1-phosphate <=> Diphosphate + GDP-mannose (R00885, EC 2.7.7.13). Catalysed by mannose-1-phosphate guanylyltransferase: 119043059, GMPPB (119036671), GMPPA (119047980).

GDP-L-Fuc biosynthesis, L-Fuc => GDP-L-Fuc (module M01001, complete in this genome):
Step 1: L-Fucose => L-Fucose 1-phosphate. ATP + L-Fucose <=> ADP + L-Fucose 1-phosphate (R03161, EC 2.7.1.52). Catalysed by fucokinase: FCSK (119055876).
Step 2: L-Fucose 1-phosphate <=> GDP-L-fucose. GTP + L-Fucose 1-phosphate <=> Diphosphate + GDP-L-fucose (R01951, EC 2.7.7.30). Catalysed by fucose-1-phosphate guanylyltransferase: FPGT (119046143).

UDP-Xyl/L-Ara biosynthesis, UDP-Glc => UDP-Xyl => UDP-L-Ala (module M00997, partly present):
Step 1: UDP-glucose => UDP-glucuronate. UDP-glucose + H2O + 2 NAD+ <=> UDP-glucuronate + 2 NADH + 2 H+ (R00286, EC 1.1.1.22). Catalysed by UDPglucose 6-dehydrogenase: UGDH (119043879), 119047572.
Step 2: UDP-glucuronate => UDP-D-xylose. UDP-glucuronate <=> UDP-D-xylose + CO2 (R01384, EC 4.1.1.35). Catalysed by UDP-glucuronate decarboxylase: 119051366, 119056722, UXS1 (119064530).
Step 3: UDP-D-xylose <=> UDP-L-arabinose. Reaction R01473. No gene is listed for this step.

Further reactions:
* N-Acetyl-alpha-D-galactosamine 1-phosphate <=> UDP-N-acetyl-D-galactosamine. UTP + N-Acetyl-alpha-D-galactosamine 1-phosphate <=> Diphosphate + UDP-N-acetyl-D-galactosamine (R10183, EC 2.7.7.83). Catalysed by UDP-N-acetylglucosamine/UDP-N-acetylgalactosamine diphosphorylase: UAP1L1, UAP1.
* N-Acetyl-D-glucosamine => N-Acetyl-D-glucosamine 6-phosphate. ATP + N-Acetyl-D-glucosamine <=> ADP + N-Acetyl-D-glucosamine 6-phosphate (R01201, EC 2.7.1.59). Catalysed by N-acetylglucosamine kinase: NAGK (119035780).
* D-Fructose 6-phosphate <=> D-Mannose 6-phosphate. D-Mannose 6-phosphate <=> D-Fructose 6-phosphate (R00772, EC 5.3.1.8). Catalysed by mannose-6-phosphate isomerase: MPI (119046564).
* alpha-D-Galactose => alpha-D-Galactose 1-phosphate. ATP + alpha-D-Galactose <=> ADP + alpha-D-Galactose 1-phosphate (R01092, EC 2.7.1.6). Catalysed by galactokinase: GALK1 (119058659).
* UDP-glucose <=> UDP-alpha-D-galactose (R00291, EC 5.1.3.2). Catalysed by UDP-glucose 4-epimerase: 119038815, GALE (119042268).
* D-Glucosamine 6-phosphate => D-Fructose 6-phosphate. D-Glucosamine 6-phosphate + H2O <=> D-Fructose 6-phosphate + Ammonia (R00765, EC 3.5.99.6). Catalysed by glucosamine-6-phosphate deaminase: GNPDA2 (119053875), GNPDA1 (119051068).
* Chitin => N-Acetyl-D-glucosamine. Chitin + H2O <=> N-Acetyl-D-glucosamine + Chitin (R01206, EC 3.2.1.14). Catalysed by chitinase: 119038794, CHIA (119054599); basic endochitinase B: 119043188, 119038734, 119057678.
* N-Acetyl-D-glucosamine <=> N-Acetyl-D-mannosamine (R01207, EC 5.1.3.8). Catalysed by N-acylglucosamine 2-epimerase: RENBP (119053496).
* N-Acetyl-D-mannosamine => N-Acetyl-D-mannosamine 6-phosphate. ATP + N-Acetyl-D-mannosamine <=> ADP + N-Acetyl-D-mannosamine 6-phosphate (R02705, EC 2.7.1.60). Catalysed by bifunctional UDP-N-acetylglucosamine 2-epimerase / N-acetylmannosamine kinase: GNE (119048758).
* N-Acetyl-D-glucosamine 6-phosphate => D-Glucosamine 6-phosphate. N-Acetyl-D-glucosamine 6-phosphate + H2O <=> D-Glucosamine 6-phosphate + Acetate (R02059, EC 3.5.1.25). Catalysed by N-acetylglucosamine-6-phosphate deacetylase: AMDHD2 (119058214).
* D-Glucosamine => D-Glucosamine 6-phosphate. ATP + D-Glucosamine <=> ADP + D-Glucosamine 6-phosphate (R01961, EC 2.7.1.1). Catalysed by hexokinase: HK1, HKDC1, HK2, HK3.
* Chitin => Chitobiose. Chitin + H2O <=> Chitobiose + Chitin (R02334, EC 3.2.1.14). Catalysed by chitinase: 119038794, CHIA; basic endochitinase B: 119043188, 119038734, 119057678.
* Chitobiose => N-Acetyl-D-glucosamine. Chitobiose + H2O <=> 2 N-Acetyl-D-glucosamine (R00022, EC 3.2.1.52). Catalysed by hexosaminidase: HEXA (119043304).
* alpha-D-Glucose 6-phosphate <=> beta-D-Fructose 6-phosphate (R02740, EC 5.3.1.9). Catalysed by glucose-6-phosphate isomerase: GPI (119043161).
* alpha-D-Glucose 6-phosphate <=> D-Fructose 6-phosphate (R13199, EC 5.3.1.9). Catalysed by glucose-6-phosphate isomerase: GPI.
* D-Glucose 1-phosphate <=> ADP-glucose. ATP + D-Glucose 1-phosphate <=> Diphosphate + ADP-glucose (R00948, EC 2.7.7.27). Catalysed by glucose-1-phosphate adenylyltransferase: 119051694, 119055468.
* UDP-glucose => UDP-6-sulfoquinovose. UDP-glucose + Sulfite <=> UDP-6-sulfoquinovose + H2O (R05775, EC 3.13.1.1). Catalysed by UDP-sulfoquinovose synthase: 119037211.
* UDP-L-arabinose <=> UDP-L-arabinofuranose (R09009, EC 5.4.99.30). Catalysed by reversibly glycosylated polypeptide / UDP-arabinopyranose mutase: 119059770.
* Arabinan => L-Arabinose. Arabinan + H2O <=> Arabinan + L-Arabinose (R01762, EC 3.2.1.55). Catalysed by alpha-L-arabinofuranosidase: 119037833.
* GDP-L-fucose <=> GDP-4-dehydro-6-deoxy-D-mannose. GDP-L-fucose + NADP+ <=> GDP-4-dehydro-6-deoxy-D-mannose + NADPH + H+ (R05692, EC 1.1.1.271). Catalysed by GDP-L-fucose synthase: GFUS (119064829).
* D-Fructose => D-Fructose 6-phosphate. ATP + D-Fructose <=> ADP + D-Fructose 6-phosphate (R00760, EC 2.7.1.1). Catalysed by hexokinase: HK1, HKDC1, HK2, HK3.
* N-Acetyl-D-galactosamine => N-Acetyl-alpha-D-galactosamine 1-phosphate. N-Acetyl-D-galactosamine + ATP <=> N-Acetyl-alpha-D-galactosamine 1-phosphate + ADP (R08967, EC 2.7.1.157). Catalysed by N-acetylgalactosamine kinase: GALK2 (119057630).

Other genes on the map:
* NANS (119045927): sialic acid synthase [K05304; EC 2.5.1.56, 2.5.1.57, 2.5.1.132]
* NANP (119056776): N-acylneuraminate-9-phosphatase [K01097; EC 3.1.3.29]
* NPL (119049611): N-acetylneuraminate lyase isoform X1 [K01639; EC 4.1.3.3]
* CMAS (119048977): N-acylneuraminate cytidylyltransferase isoform X1 [K21749; EC 2.7.7.43, 2.7.7.92]
* 119054965: cytidine monophosphate-N-acetylneuraminic acid hydroxylase isoform X1 [K08080; EC 1.14.18.2]
* 119059782: NADH-cytochrome b5 reductase 2 [K00326; EC 1.6.2.2]
* 119060265: NADH-cytochrome b5 reductase 3 isoform X1 [K00326; EC 1.6.2.2]
* 119060800: NADH-cytochrome b5 reductase 1 [K00326; EC 1.6.2.2]
* 119060804: NADH-cytochrome b5 reductase 1 [K00326; EC 1.6.2.2]
* CYB5R5 (119061143): NADH-cytochrome b5 reductase-like [K00326; EC 1.6.2.2]
* 119048245: cytochrome b5 reductase 4 isoform X1 [K00326; EC 1.6.2.2]
* GMDS (119036766): GDP-mannose 4,6 dehydratase [K01711; EC 4.2.1.47]

Compounds on the reference map, across all species:
UDP-glucose; D-Glucose; UDP-N-acetyl-alpha-D-glucosamine; UDP-alpha-D-galactose; D-Fructose 6-phosphate; D-Fructose; GDP-mannose; D-Glucose 1-phosphate; CMP-N-acetylneuraminate; N-Acetyl-D-glucosamine; D-Mannose; UDP-glucuronate; D-Xylose; UDP-D-xylose; D-Glucuronate; UDP-N-acetyl-D-galactosamine; D-Arabinose; L-Arabinose; alpha-D-Glucose; N-Acetylneuraminate; D-Mannose 6-phosphate; GDP-L-fucose; D-Glucosamine; D-Galacturonate; D-Glucosamine 6-phosphate; N-Acetyl-D-glucosamine 6-phosphate; GDP-glucose; alpha-D-Galactose 1-phosphate; Chitin; ADP-glucose; CDP-glucose; UDP-D-galacturonate; D-Mannose 1-phosphate; N-Acetyl-D-mannosamine; alpha-D-Glucose 6-phosphate; Pectin; Chitosan; UDP-L-arabinose; GDP-D-mannuronate; alpha-D-Galactose; Ferricytochrome b5; Ferrocytochrome b5; L-Fucose; UDP-N-acetylmuramate; N-Acetyl-D-galactosamine; UDP-N-acetyl-D-mannosamine; CDP-4-dehydro-6-deoxy-D-glucose; GDP-4-dehydro-6-deoxy-D-mannose; UDP-apiose; Chitobiose; CDP-abequose; UDP-L-rhamnose; GDP-L-galactose; 1,4-beta-D-Xylan; Arabinan; N-Acetylmuramate; GDP-6-deoxy-D-talose; L-Fucose 1-phosphate; GDP-6-deoxy-D-mannose; N-Glycoloyl-neuraminate; CDP-3,6-dideoxy-D-glucose; CDP-3,6-dideoxy-D-mannose; CMP-N-glycoloylneuraminate; UDP-alpha-D-galactofuranose; beta-L-Arabinose 1-phosphate; 1-Phospho-alpha-D-galacturonate; UDP-4-dehydro-6-deoxy-D-glucose; N-Acetyl-D-mannosamine 6-phosphate; CDP-4-dehydro-3,6-dideoxy-D-glucose; N-Acetyl-alpha-D-glucosamine 1-phosphate; UDP-N-acetyl-2-amino-2-deoxy-D-glucuronate; UDP-2-acetamido-4-dehydro-2,6-dideoxyglucose; UDP-2-acetamido-4-amino-2,4,6-trideoxy-alpha-D-glucose; UDP-N-acetyl-3-(1-carboxyvinyl)-D-glucosamine; D-Glucuronate 1-phosphate; D-Glucosaminide; alpha-D-Glucosamine 1-phosphate; UDP-N-acetyl-D-mannosaminouronate; N-Acetylneuraminate 9-phosphate; D-Galactosamine 6-phosphate; UDP-6-sulfoquinovose; UDP-N-acetyl-D-galactosaminuronic acid; GDP-L-gulose; UDP-L-Ara4N; UDP-L-Ara4FN; UDP-L-Ara4O; Undecaprenyl phosphate alpha-L-Ara4FN; Undecaprenyl phosphate alpha-L-Ara4N; alpha-D-Arabinopyranose 1-phosphate; N-Acetylmuramic acid 6-phosphate; GDP-D-arabinopyranose; CDP-4-dehydro-3,6-dideoxy-D-glucose epimer; CDP-ascarylose; UDP-4-keto-rhamnose; N-Acetyl-alpha-D-galactosamine 1-phosphate; UDP-L-arabinofuranose; UDP-2,3-diacetamido-2,3-dideoxy-alpha-D-glucuronate; UDP-2,3-diacetamido-2,3-dideoxy-alpha-D-mannuronate; 1,6-Anhydro-N-acetyl-beta-muramate; UDP-2-acetamido-2,6-dideoxy-beta-L-arabino-hexos-4-ulose; UDP-4-amino-4,6-dideoxy-N-acetyl-beta-L-altrosamine; UDP-2,4-bis(acetamido)-2,4,6-trideoxy-beta-L-altropyranose; 2,4-Bis(acetamido)-2,4,6-trideoxy-beta-L-altropyranose; Pseudaminic acid; CMP-pseudaminic acid; UDP-N,N'-diacetylbacillosamine; UDP-2-acetamido-3-amino-2,3-dideoxy-alpha-D-glucuronate; UDP-2-acetamido-2-deoxy-alpha-D-ribo-hex-3-uluronate; N,N'-Diacetyllegionaminate; CMP-N,N'-diacetyllegionaminate; 2,4-Diacetamido-2,4,6-trideoxy-D-mannopyranose; GDP-4-amino-4,6-dideoxy-alpha-D-mannose; GDP-4-acetamido-4,6-dideoxy-alpha-D-mannose; 3-Deoxy-D-glycero-D-galacto-non-2-ulopyranosonate; N-Acetylmuramic acid alpha-1-phosphate; 3-Deoxy-D-glycero-D-galacto-non-2-ulopyranosonate 9-phosphate; CMP-3-deoxy-D-glycero-D-galacto-non-2-ulopyranosonate; alpha-D-Galactosamine 1-phosphate

Modules complete in this genome:
* UDP-Glc biosynthesis, Glc => UDP-Glc (M00549)
* UDP-GlcNAc biosynthesis, eukaryotes, Fru-6P => UDP-GlcNAc (M00892)
* UDP-GlcNAc biosynthesis, GlcNAc => UDP-GlcNAc (M01003)
* GDP-Man biosynthesis, Man => GDP-Man (M01015)
* GDP-L-Fuc biosynthesis, L-Fuc => GDP-L-Fuc (M01001)
* GDP-Man biosynthesis, Fru-6P => GDP-Man (M01000)

Related pathways:
* Glycolysis / Gluconeogenesis; Pentose and glucuronate interconversions; Fructose and mannose metabolism; Galactose metabolism; Ascorbate and aldarate metabolism; Starch and sucrose metabolism; N-Glycan biosynthesis; Neomycin, kanamycin and gentamicin biosynthesis
